EMBL GEMs Thalassobaculum salexigens DSM 19539: Lipids
Organism: Thalassobaculum salexigens DSM 19539
5 reactions and 3 genes.
The model file names no subsystems; reactions are grouped by the subsystem or pathway that their identifiers have in BiGG, VMH, KEGG or MetaCyc, so a group may be only a fragment of its pathway.

reaction | equation | compartment | EC | gene rule | PMID
Acetyl CoA C acyltransferase  decanoyl CoA | Acetyl-CoA + Decanoyl CoA <-> 3-Oxododecanoyl-CoA + CoA | cytosol | 2.3.1.16 | - | -
Acetyl CoA C acyltransferase  dodecanoyl CoA | Acetyl-CoA + Dodecanoyl CoA n C120CoA <-> 3-Oxotetradecanoyl-CoA + CoA | cytosol | - | - | -
Acyl CoA dehydrogenase  2 methylbutnoyl CoA | O2 + 2 2-Methylbutanoyl-CoA -> 2 H2O + 2 Trans-2-Methylbut-2-enoyl-CoA | cytosol | 1.3.99.2 | WP_028795063.1 | -
Acyl CoA dehydrogenase  decanoyl CoA | NAD+ + Decanoyl CoA <-> Trans-Dec-2-enoyl-CoA + H+ + NADH | cytosol | 1.1.1, 1.3.99.3 | WP_028794567.1 or WP_028795716.1 | -
Acyl CoA dehydrogenase  dodecanoyl CoA | NAD+ + Dodecanoyl CoA n C120CoA <-> H+ + NADH + Trans Dodec 2 enoyl CoA | cytosol | - | WP_028794567.1 or WP_028795716.1 | -